Phenylalanine metabolism - Dolichospermum flos-aquae
KEGG pathway dfs00360
Organism: Dolichospermum flos-aquae (Prokaryotes > Bacteria > Cyanobacteriota > Dolichospermum)
Projected from a reference pathway through KEGG orthologs, so not all of it need apply to this organism.
Class: Metabolism > Amino acid metabolism

Reactions:
- 4-Hydroxy-2-oxopentanoate => Acetaldehyde. Acetaldehyde + Pyruvate <=> 4-Hydroxy-2-oxopentanoate (R00750, EC 4.1.3.39). Catalysed by 4-hydroxy 2-oxovalerate aldolase: HGD76_08465.
- Phenylpyruvate <=> L-Phenylalanine. L-Phenylalanine + 2-Oxoglutarate <=> Phenylpyruvate + L-Glutamate (R00694, EC 2.6.1.1, 2.6.1.9). Catalysed by aspartate aminotransferase: HGD76_12800; histidinol-phosphate aminotransferase: HGD76_00645.
- Phenylpyruvate => 2-Hydroxyphenylacetate. Phenylpyruvate + Oxygen <=> 2-Hydroxyphenylacetate + CO2 (R01372, EC 1.13.11.27). Catalysed by 4-hydroxyphenylpyruvate dioxygenase: hppD (HGD76_01250).
- 2-Phenylacetamide => Phenylacetic acid. 2-Phenylacetamide + H2O <=> Phenylacetic acid + Ammonia (R02540, EC 3.5.1.4). Catalysed by amidase: HGD76_14765.
- Phenethylamine <=> Phenylacetaldehyde. Phenethylamine + Oxygen + H2O <=> Phenylacetaldehyde + Ammonia + Hydrogen peroxide (R02613, EC 1.4.3.21). Catalysed by primary-amine oxidase: HGD76_23610.
